Coenzyme F420 biosynthesis in Paracoccus alcaliphilus

Class: Cofactor biosynthesis. Proteins placed by automatic annotation (unreviewed entries).

Member: 3-phospho-D-glycerate guanylyltransferase (EC 2.7.7.106). Genes: fbiD (SAMN04489859_1009108, A0A1H8HJJ3)
  (2R)-3-phosphoglycerate + GTP + H(+) = 3-[(R)-glyceryl]-diphospho-5'-guanosine + diphosphate [RHEA:63440]
